Organism: Mycolicibacterium alvei. Proteins placed by automatic annotation (unreviewed entries).

Other members. Genes: MALV_46910 (A0A6N4UWW2)

Pathway: protein glycosylation (protein modification) in Mycolicibacterium alvei.
